Organism: Gammaproteobacteria bacterium LSUCC0057. Proteins placed by automatic annotation (unreviewed entries).

Sub-pathway: KDO(2)-lipid A from CMP-3-deoxy-D-manno-octulosonate and lipid IV(A)
Step 3 of 4: Kdo2-lipid IVA acyltransferase (EC 2.3.1.241). Genes: lpxL (E3W66_03785, A0A4Y8UNZ5)
  an alpha-Kdo-(2->4)-alpha-Kdo-(2->6)-lipid IVA + a fatty acyl-[ACP] = an alpha-Kdo-(2->4)-alpha-Kdo-(2->6)-(acyl)-lipid IVA + holo-[ACP] [RHEA:69396]

Not placed at a step:
Other members. Genes: acpP (E3W66_03085, A0A4Y8UML9)

Pathway: KDO(2)-lipid A biosynthesis (glycolipid biosynthesis) in Gammaproteobacteria bacterium LSUCC0057.
